Organism: Arabidopsis thaliana
Source: PlantRegMap

Targets with a motif in open or footprinted chromatin (222):
AT4G10630, AT3G02100, AT1G18830, AT2G01560, UBP1A, AT5G35995, RRA2, HCD1, SRG1, RNR2A, AT2G29360, PROPEP1, AT4G18060, AT3G05230, AT5G17630, AT5G01570, NPY5, AT3G53730, AT2G41600, GSTZ2, STE1, AT3G54530, NHX6, SWEET17, AT1G03610,
AT5G48465, AT5G05350, AT2G19880, MED10A, PAO5, AT4G00520, AT4G22980, AT3G23570, MPK20, AT2G46735, AT3G02750, AT5G02435, AT2G46100, AT1G68300, AT4G32760, AT3G50751, AT3G17100, AT1G52270, AT4G38060, AT2G40980, AT3G43520, AT4G00500, AT3G21790, EMS1, AT5G40847,
CPL3, AT1G31540, PDLP1, AT1G64130, AT4G05310, AT1G05670, AT1G12180, AT1G77800, UGT75B1, AT1G79970, AT2G29170, AT1G32650, AT2G35140, AT3G28310, BBX32, SETH2, EDF3, AT4G27595, MIR865, UBC1, MGT2, AT3G50780, AT5G61290, AT2G14045, AT3G56050,
AT5G49990, AT5G16450, AT5G65910, BEH1, SRD2, AT5G05570, AT5G52480, CNX2, AT1G29760, iqd9, AT5G66540, ELP, HAI1, AT1G30580, AT2G40480, AT2G17556, AT2G26490, AT4G14380, AT1G80030, CIPK15, AT5G48240, PROPEP5, GATA11, AT3G48460, AT1G20040,
SRF8, AT1G21395, AT2G28080, AT4G27660, NUDT5, AT3G20270, SSP4b, emb2458, AT4G37280, TSBtype2, AT3G15300, AT3G13430, AT1G64120, AT3G49520, AT1G03010, AT4G39380, AT1G72430, KAI2, PRMT10, CAD1, HYD1, AT4G33940, AT2G41610, COX6B, NRPE5,
AT2G15320, CDPK6, AT5G06930, AT5G41920, OXP1, AT1G16020, AT3G10020, VIM1, ATR2, AT3G50825, AT1G61480, GGP1, AT2G32415, ADCL, UPM1, AT5G02440, MSRB9, AT1G48540, LCR1, THI1, AT5G08510, AT3G11320, AT3G10415, RGTA2, AT3G49840,
ATSTE14B, AT5G46520, AT4G01200, AT3G55070, SKL1, ACA2, NAC052, ACA4, AT2G17630, AT1G11370, GAUT14, AT2G29654, AT1G64760, AT4G02840, AT1G79910, PRP39, AT1G10650, RPA32B, AT3G57072, PUB49, ULP1D, UVR8, AUG7, ABA2, AT5G20580,
ENODL13, AT3G51950, AT1G19010, AT1G72130, NUDX27, APK1A, AT5G17510, AT5G48470, AT3G51180, SPD1, AT5G57860, TPD1, AT2G17710, TOM22-I, MIR829, AT3G20260, AT4G34280, TBL28, AT4G02540, AT5G65380, AT4G37480, PAD2, APK2A, AT1G31310, AT1G74640,
AT1G01490, AT5G49665, BME3, AT2G41410, AT2G37580, LPAT2, AT4G28180, ENODL19, AT5G26160, AT1G68940, AT5G59960, AT4G38730, AT1G71910, CRK5, AT1G32660, MYB28, ASN3, PUM10, AT3G25545, AT3G02930, BPS1, AT3G02770

Regulon: WUS targets
Transcription factor gene: AT2G17950
